GDP-alpha-D-mannose biosynthesis in Marinihelvus fidelis

Class: Nucleotide-sugar biosynthesis. Proteins placed by automatic annotation (unreviewed entries).

Sub-pathway: GDP-alpha-D-mannose from alpha-D-mannose 1-phosphate (GTP route)
Step 1 of 1: mannose-1-phosphate guanylyltransferase (EC 2.7.7.13). Genes: F3N42_04895 (A0A5N0TCR8)
  alpha-D-mannose 1-phosphate + GTP + H(+) = GDP-alpha-D-mannose + diphosphate [RHEA:15229]
